Organism: Trochodendron aralioides
Source: MapMan bin assignment (PLAZA 5.0)

Genes assigned to this bin (3):
- TAR629G2190
- TAR636G1627
- TAR374G0269

MapMan bin: External stimuli response > virus > tobamovirus multiplication > replication host factor (TOM2A)
Identifier: 26.11.2.2
Parent bin: External stimuli response > virus > tobamovirus multiplication
